A KEGG organism pathway
Organism: Halobacteriovorax marinus (Prokaryotes > Bacteria > Bdellovibrionota > Halobacteriovorax)
Genes are placed on KEGG's reference pathway by orthology. The organism may not use every step.

## Reactions
- 5-Carboxy-2-pentenoyl-CoA => (3S)-3-Hydroxyadipyl-CoA. 5-Carboxy-2-pentenoyl-CoA + H2O <=> (3S)-3-Hydroxyadipyl-CoA (R06942, EC 4.2.1.17). Catalysed by enoyl-CoA hydratase: echA8 (BMS_2000); 3-hydroxyacyl-CoA dehydrogenase / enoyl-CoA hydratase / 3-hydroxybutyryl-CoA epimerase: fadB (BMS_1821).
- (3S)-3-Hydroxyadipyl-CoA => 3-Oxoadipyl-CoA. (3S)-3-Hydroxyadipyl-CoA + NAD+ <=> 3-Oxoadipyl-CoA + NADH + H+ (R06941, EC 1.1.1.35). Catalysed by 3-hydroxyacyl-CoA dehydrogenase / enoyl-CoA hydratase / 3-hydroxybutyryl-CoA epimerase: fadB.

This pathway is Caprolactam degradation - Halobacteriovorax marinus.
KEGG pathway bmx00930
Class: Metabolism > Xenobiotics biodegradation and metabolism
